Serine biosynthesis in Candidatus Paracaedibacteraceae bacterium Lake Konstanz

Genome GCA_014896945.1 (Alphaproteobacteria); 2 of 4 orthologous groups present.

- SerC, Phosphoserine aminotransferase (COG1932; EC 2.6.1.52): CPBP_00783 (QOL20006.1, 347 aa)
  (1) O-phospho-L-serine + 2-oxoglutarate = 3-phosphooxypyruvate + L-glutamate. (2) 4-(phosphooxy)-L-threonine + 2-oxoglutarate = (R)-3-hydroxy-2-oxo-4-phosphooxybutanoate + L-glutamate
- GlyA, Glycine/serine hydroxymethyltransferase (COG0112; EC 2.1.2.1): CPBP_00711 (QOL19939.1, 419 aa)
  (6R)-5,10-methylene-5,6,7,8-tetrahydrofolate + glycine + H2O = (6S)-5,6,7,8-tetrahydrofolate + L-serine
Not found in this genome: SerA (COG0111), SerB (COG0560)
